Glyoxylate cycle in Sphingobium boeckii

Class: Carbohydrate metabolism. Proteins placed by automatic annotation (unreviewed entries).

Sub-pathway: (S)-malate from isocitrate
Step 2 of 2: malate synthase (EC 2.3.3.9). Genes: glcB (FHS49_002848, A0A7W9EF89)
  glyoxylate + acetyl-CoA + H2O = (S)-malate + CoA + H(+) [RHEA:18181]
